MapMan bin: RNA processing > organelle machinery > pre-mRNA splicing > plastidial RNA splicing
Species: Coffea canephora
Database: MapMan bin assignment (PLAZA 5.0)
Identifier: 16.11.4.1
Parent bin: RNA processing > organelle machinery > pre-mRNA splicing
Child terms with annotated genes: RNA processing > organelle machinery > pre-mRNA splicing > plastidial RNA splicing > group-II intron splicing (13); RNA processing > organelle machinery > pre-mRNA splicing > plastidial RNA splicing > splicing factor (CFM2) (1); RNA processing > organelle machinery > pre-mRNA splicing > plastidial RNA splicing > splicing factor (CFM3) (1); RNA processing > organelle machinery > pre-mRNA splicing > plastidial RNA splicing > splicing factor (OTP51) (1); RNA processing > organelle machinery > pre-mRNA splicing > plastidial RNA splicing > splicing factor (OTP70) (1); RNA processing > organelle machinery > pre-mRNA splicing > plastidial RNA splicing > splicing factor (HPE1) (1)

RNA processing > organelle machinery > pre-mRNA splicing > plastidial RNA splicing > group-II intron splicing (13):
Cc06_g10200, Cc04_g07310, Cc09_g00240, Cc07_g08670, Cc00_g00150, Cc09_g06110, Cc11_g13990, Cc02_g36890, Cc02_g39170, Cc07_g08720, Cc07_g06840, Cc11_g15360, Cc10_g08260

RNA processing > organelle machinery > pre-mRNA splicing > plastidial RNA splicing > splicing factor (CFM2) (1):
Cc07_g02650

RNA processing > organelle machinery > pre-mRNA splicing > plastidial RNA splicing > splicing factor (CFM3) (1):
- Cc03_g04810

RNA processing > organelle machinery > pre-mRNA splicing > plastidial RNA splicing > splicing factor (OTP51) (1):
- Cc02_g18440

RNA processing > organelle machinery > pre-mRNA splicing > plastidial RNA splicing > splicing factor (OTP70) (1):
- Cc02_g04090

RNA processing > organelle machinery > pre-mRNA splicing > plastidial RNA splicing > splicing factor (HPE1) (1):
Cc11_g14280
